Histidine metabolism in Aeromonas dhakensis
Subsystem of 196024.108 (emmamglass/ProbioticsAndWomensHealth), a genome-scale metabolic model of Aeromonas dhakensis. It holds 17 reactions and 24 genes.
The model file names no subsystems; reactions are grouped by the subsystem or pathway that their identifiers have in BiGG, VMH, KEGG or MetaCyc, so a group may be only a fragment of its pathway.
Gene identifiers with a prefix, such as ahd:AI20_17550, appear to be sequence matches in KEGG and can belong to other species.

reaction | equation | compartment | EC | gene rule | PMID
4,5-Dihydro-4-oxo-5-imidazolepropanoate hydro-lyase | 4-Imidazolone-5-propanoate <-> Urocanate + H2O | cytosol | 4.2.1.49 | ahd:AI20_17550 | -
Imidazole acetaldehyde:NAD+ oxidoreductase | Imidazole acetaldehyde + H2O + NAD <-> 4-Imidazoleacetate + NADH + 2 H+ | cytosol | 1.2.1.3 | bxe:Bxe_A0172 | -
4-imidazolone-5-propanoate amidohydrolase | H2O + 4-Imidazolone-5-propanoate -> N-Formimino-L-glutamate | cytosol | 3.5.2.7 | aha:AHA_0377 | -
N-Formimino-L-glutamate iminohydrolase | N-Formimino-L-glutamate + H2O <-> N-Formyl-L-glutamate + NH3 | cytosol | 3.5.3.13 | mno:Mnod_1040 | -
Phosphoribosyladenosine Triphosphate:Pyrophosphate Phosphoribosyltransferase | ATP + PRPP -> PPi + H+ + Phosphoribosyl-ATP | cytosol | 2.4.2.17 | ahd:AI20_08020 | -
Phosphoribosyl-Atp Pyrophosphatase | Phosphoribosyl-ATP + H2O -> Phosphoribosyl-AMP + PPi + 2 H+ | cytosol | 3.6.1.31 | adh:CK627_14715 or vff:VITFI_CDS0187 | -
1-(5-phospho-D-ribosyl)-AMP 1,6-hydrolase | H2O + Phosphoribosyl-AMP <-> phosphoribosylformiminoaicar-phosphate | cytosol | 3.5.4.19 | adh:CK627_14715 or vff:VITFI_CDS0187 | -
1-(5-Phosphoribosyl)-5-[(5-Phosphoribosylamino)Methylideneamino]Imidazole-4-Carboxamide Ketol-Isomerase | phosphoribosylformiminoaicar-phosphate <-> phosphoribulosylformimino-AICAR-phosphate | cytosol | 5.3.1.16 | ksc:CD178_01625 or magn:WV31_12390 or adh:CK627_14740 or gti:FXF46_02075 | -
GLUTAMIDOTRANS-RXN | L-Glutamine + phosphoribulosylformimino-AICAR-phosphate -> D-erythro-imidazol-glycerol-phosphate + L-Glutamate + H+ + AICAR | cytosol | 2.4.2.-, 4.1.3.-, 4.3.2.10 | rsy:RSUY_05230 or adh:CK627_14745 or aha:AHA_2187 | -
5-Amino-2-oxopentanoate:2-oxoglutarate aminotransferase | imidazole acetol-phosphate + L-Glutamate <-> L-histidinol-phosphate + 2-Oxoglutarate | cytosol | 2.6.1.9 | adh:CK627_14755 | -
HISTIDPHOS-RXN | H2O + L-histidinol-phosphate -> L-Histidinol + Phosphate | cytosol | 3.1.3.15 | adh:CK627_14750 or pow:IJ21_13940 | -
Histidinol dehydrogenase | NAD + L-Histidinol <-> NADH + H+ + L-Histidinal | cytosol | 1.1.1.23 | ahd:AI20_08015 | -
Histidinal dehydrogenase | L-Histidinal + H2O + NAD <-> NADH + 2 H+ + L-Histidine | cytosol | 1.1.1.23 | ahd:AI20_08015 | -
L-Histidine Ammonia-Lyase (Urocanate-Forming) | L-Histidine -> Urocanate + NH3 | cytosol | 4.3.1.3 | ahd:AI20_02370 or adh:CK627_05700 or cof:FOZ74_06770 | -
L-Histidine Carboxy-Lyase (Histamine-Forming) | H+ + L-Histidine -> Histamine + CO2 | cytosol | 4.1.1.22, 4.1.1.28 | lep:Lepto7376_0439 or adh:CK627_03395 | -
N-Formimino-L-glutamate formiminohydrolase | Formamide + L-Glutamate -> N-Formimino-L-glutamate + H2O | cytosol | 3.5.3.8 | ahd:AI20_17555 | -
D-erythro-1-(Imidazol-4-yl)glycerol 3-phosphate hydro-lyase | D-erythro-imidazol-glycerol-phosphate -> H2O + imidazole acetol-phosphate | cytosol | 4.2.1.19 | adh:CK627_14750 | -